# Nonribosomal peptide structures - Entomobacter blattae
KEGG pathway ebla01054
Organism: Entomobacter blattae (Prokaryotes > Bacteria > Alphaproteobacteria > Entomobacter)
Projected from a reference pathway through KEGG orthologs, so not all of it need apply to this organism.
Class: Metabolism > Metabolism of terpenoids and polyketides

Genes:
- ygeA (JGUZn3_14200): Putative racemase YgeA [K01779; EC 5.1.1.13]
